Organism: Acidocella aromatica. Proteins placed by automatic annotation (unreviewed entries).

Sub-pathway: 7,8-diaminononanoate from 8-amino-7-oxononanoate (SAM route)
Step 1 of 1: adenosylmethionine--8-amino-7-oxononanoate transaminase (EC 2.6.1.62). Genes: bioA (HNP71_001038, A0A840VD48)
  (8S)-8-amino-7-oxononanoate + S-adenosyl-L-methionine = S-adenosyl-4-methylsulfanyl-2-oxobutanoate + (7R,8S)-7,8-diammoniononanoate [RHEA:16861]

Sub-pathway: biotin from 7,8-diaminononanoate
Step 1 of 2: dethiobiotin synthase (EC 6.3.3.3). Genes: bioD (HNP71_001036, A0A840VHX2)
  (7R,8S)-7,8-diammoniononanoate + CO2 + ATP = (4R,5S)-dethiobiotin + ADP + phosphate + 3 H(+) [RHEA:15805]
  (7R,8S)-8-amino-7-(carboxyamino)nonanoate + ATP = (4R,5S)-dethiobiotin + ADP + phosphate + H(+) [RHEA:63684]
Step 2 of 2: biotin synthase (EC 2.8.1.6). Genes: bioB (HNP71_001037, A0A840VAQ1)
  (4R,5S)-dethiobiotin + (sulfur carrier)-SH + 2 reduced [2Fe-2S]-[ferredoxin] + 2 S-adenosyl-L-methionine = (sulfur carrier)-H + biotin + 2 5'-deoxyadenosine + 2 L-methionine + 2 oxidized [2Fe-2S]-[ferredoxin] [RHEA:22060]

Not placed at a step:
Member: malonyl-[acyl-carrier protein] O-methyltransferase (EC 2.1.1.197). Genes: bioC (HNP71_000205, A0A840VK64)
  malonyl-[ACP] + S-adenosyl-L-methionine = malonyl-[ACP] methyl ester + S-adenosyl-L-homocysteine [RHEA:17105]

Pathway: biotin biosynthesis (cofactor biosynthesis) in Acidocella aromatica.
